Pathway: Starch and sucrose metabolism - Pseudomonas viridinivis
KEGG pathway pvii00500
Organism: Pseudomonas viridinivis (Prokaryotes > Bacteria > other Gammaproteobacteria > Pseudomonas)
The steps and any description are KEGG's general ones. This genome's genes are matched to them by orthology.
Only part of this genome's gene assignments is listed here.
Class: Metabolism > Carbohydrate metabolism

Reactions
* ADP-glucose => Amylose. ADP-glucose + Amylose <=> ADP + Amylose (R02421, EC 2.4.1.21). Catalysed by starch synthase: glgA (AABC73_15635).
* Starch => D-Glucose 1-phosphate. Starch + Orthophosphate <=> Amylose + D-Glucose 1-phosphate (R02111, EC 2.4.1.1). Catalysed by 4-alpha-glucanotransferase: malQ (AABC73_15645).
* D-Glucose 1-phosphate <=> D-Glucose 6-phosphate (R08639, EC 5.4.2.2). Catalysed by phosphoglucomutase: pgm (AABC73_15305).
* Maltose => D-Glucose + Amylose. Amylose + n D-Glucose <=> n Maltose (R05196, EC 2.4.1.25). Catalysed by 4-alpha-glucanotransferase: malQ.
